# Cell cycle organisation > germline development > embryogenesis > regulatory factor (GCD1)

Organism: Sorghum bicolor
Source: MapMan bin assignment (PLAZA 5.0)

Genes assigned to this bin (1):
- LOC8082401 (uncharacterized LOC8082401)

Identifier: 13.7.4.3
Parent bin: Cell cycle organisation > germline development > embryogenesis
